Enzyme classification > EC_1 oxidoreductases > EC_1.3 oxidoreductase acting on CH-CH group of donor
Quercus lobata, MapMan bin assignment (PLAZA 5.0)

Identifier: 50.1.3
Parent bin: Enzyme classification > EC_1 oxidoreductases

Genes assigned to this bin (94):
- HEMG2 (Flavin containing amine oxidoreductase family)
- LOC115957862 (GroES-like zinc-binding alcohol dehydrogenase family protein)
- LOC115959098 (12-oxophytodienoate reductase 2-like)
- LOC115960180 (12-oxophytodienoate reductase 2-like)
- LOC115960630 (12-oxophytodienoate reductase 2-like)
- LOC115960681 (12-oxophytodienoate reductase 2-like)
- LOC115960810 (12-oxophytodienoate reductase 2-like)
- LOC115960830 (phenylcoumaran benzylic ether reductase Betv6-like)
- LOC115962919 (2-alkenal reductase (NADP(+)-dependent)-like)
- LOC115962920 (2-alkenal reductase (NADP(+)-dependent)-like)
- LOC115962921 (2-alkenal reductase (NADP(+)-dependent)-like)
- LOC115962923 (2-alkenal reductase (NADP(+)-dependent)-like)
- LOC115962926 (2-alkenal reductase (NADP(+)-dependent)-like)
- LOC115963047 (2-alkenal reductase (NADP(+)-dependent)-like)
- LOC115963048 (2-alkenal reductase (NADP(+)-dependent)-like)
- LOC115963049 (2-alkenal reductase (NADP(+)-dependent)-like)
- LOC115963050 (2-alkenal reductase (NADP(+)-dependent)-like)
- LOC115964167 (2-alkenal reductase (NADP(+)-dependent)-like)
- LOC115965361 (2-alkenal reductase (NADP(+)-dependent)-like)
- LOC115965380 (isoeugenol synthase 1-like)
- LOC115965456 (2-alkenal reductase (NADP(+)-dependent)-like)
- LOC115965882 (2-alkenal reductase (NADP(+)-dependent)-like)
- LOC115965883 (2-alkenal reductase (NADP(+)-dependent)-like)
- LOC115965884 (2-alkenal reductase (NADP(+)-dependent)-like)
- LOC115966066 (2-alkenal reductase (NADP(+)-dependent)-like)
- LOC115967532 (NmrA-like negative transcriptional regulator family protein)
- LOC115968960 (phenylcoumaran benzylic ether reductase Pyrc5-like)
- LOC115968982 (phenylcoumaran benzylic ether reductase Pyrc5-like)
- LOC115969769 (isoflavone reductase homolog)
- LOC115971845 (bifunctional pinoresinol-lariciresinol reductase 2-like)
- LOC115974355 (phenylcoumaran benzylic ether reductase Betv6)
- LOC115974659 (putative 12-oxophytodienoate reductase 11)
- LOC115974701 (phenylcoumaran benzylic ether reductase Betv6-like)
- LOC115975026 (eugenol synthase 1-like)
- LOC115976669 (2-methylene-furan-3-one reductase-like)
- LOC115978001 (phenylcoumaran benzylic ether reductase Betv6-like)
- LOC115982584 (2-methylene-furan-3-one reductase-like)
- LOC115986930 (3-oxo-5-alpha-steroid 4-dehydrogenase family protein)
- LOC115991888 (quinone oxidoreductase PIG3-like)
- LOC115991889 (quinone oxidoreductase PIG3-like)
- LOC115994032 (phenylcoumaran benzylic ether reductase Betv6-like)
- LOC115995439 (phenylcoumaran benzylic ether reductase Betv6-like)
- LOC115995455 (phenylcoumaran benzylic ether reductase Betv6-like)
- NQR (ARP protein (REF))
- QL01p052098
- QL02p014904
- QL02p016361
- QL02p023692
- QL02p023696
- QL02p025510
- QL02p025603
- QL02p025639
- QL02p088280
- QL03p022147
- QL06p046680
- QL06p046772
- QL06p046827
- QL06p046832
- QL06p046870
- QL06p046909
- QL06p046946
- QL08p032984
- QL09p003404
- QL09p004450
- QL09p004462
- QL09p004515
- QL09p004579
- QL10p059648
- QL10p059651
- QL10p059671
- QL10p059679
- QL10p059705
- QL10p059707
- QL10p059726
- QL10p059751
- QL10p059785
- QL10p061682
- QL10p062531
- QL10p062559
- QL10p062835
- QL10p062868
- QL10p063084
- QL10p063195
- QL10p063205
- QL10p066045
- QL10p066217
- QL10p066234
- QL10p066404
- QL10p066419
- QL11p044559
- QL12p000525
- QL12p000574
- QL12p000635
- QL12p000710
